MapMan bin: Cell wall organisation > lignin > monolignol biosynthesis > cinnamyl-alcohol dehydrogenase
Species: Quercus lobata
Database: MapMan bin assignment (PLAZA 5.0)
Identifier: 21.6.1.8
Parent bin: Cell wall organisation > lignin > monolignol biosynthesis

Genes assigned to this bin (1):
- LOC115968738 (probable cinnamyl alcohol dehydrogenase)
